CDP-diacylglycerol biosynthesis in Clostridium gasigenes

Class: Phospholipid metabolism. Proteins placed by automatic annotation (unreviewed entries).

Sub-pathway: CDP-diacylglycerol from sn-glycerol 3-phosphate
Step 3 of 3: phosphatidate cytidylyltransferase (EC 2.7.7.41). Genes: SAMN04488529_10370 (A0A1H0R9J2)
  a 1,2-diacyl-sn-glycero-3-phosphate + CTP + H(+) = a CDP-1,2-diacyl-sn-glycerol + diphosphate [RHEA:16229]
